Organism: Nocardioides aurantiacus. Proteins placed by automatic annotation (unreviewed entries).

Sub-pathway: N(2)-acetyl-L-ornithine from L-glutamate
Step 1 of 4: amino-acid N-acetyltransferase (EC 2.3.1.1); glutamate N-acetyltransferase (EC 2.3.1.35). Genes: argJ (EDD33_2065, A0A3N2CUN9)
  L-glutamate + acetyl-CoA = N-acetyl-L-glutamate + CoA + H(+) [RHEA:24292]
  N(2)-acetyl-L-ornithine + L-glutamate = N-acetyl-L-glutamate + L-ornithine [RHEA:15349]
Step 2 of 4: acetylglutamate kinase (EC 2.7.2.8). Genes: argB (EDD33_2064, A0A3N2CUV3)
  N-acetyl-L-glutamate + ATP = N-acetyl-L-glutamyl 5-phosphate + ADP [RHEA:14629]
Step 3 of 4: N-acetyl-gamma-glutamyl-phosphate reductase (EC 1.2.1.38). Genes: argC (EDD33_2067, A0A3N2CUK9)
  N-acetyl-L-glutamate 5-semialdehyde + phosphate + NADP(+) = N-acetyl-L-glutamyl 5-phosphate + NADPH + H(+) [RHEA:21588]
Step 4 of 4: acetylornithine transaminase (EC 2.6.1.11). Genes: argD (EDD33_2063, A0A3N2CUI7)
  N(2)-acetyl-L-ornithine + 2-oxoglutarate = N-acetyl-L-glutamate 5-semialdehyde + L-glutamate [RHEA:18049]

Sub-pathway: carbamoyl phosphate from bicarbonate
Step 1 of 1: carbamoyl-phosphate synthase (glutamine-hydrolyzing) (EC 6.3.5.5). Genes: carA (EDD33_2120, A0A3N2CVK4)
  hydrogencarbonate + L-glutamine + 2 ATP + H2O = carbamoyl phosphate + L-glutamate + 2 ADP + phosphate + 2 H(+) [RHEA:18633]
  L-glutamine + H2O = L-glutamate + NH4(+) [RHEA:15889]
Step 1 of 1: carbamoyl-phosphate synthase (glutamine-hydrolyzing) (EC 6.3.5.5); carbamoyl-phosphate synthase (ammonia) (EC 6.3.4.16). Genes: carB (EDD33_2119, A0A3N2CUV7)
  hydrogencarbonate + L-glutamine + 2 ATP + H2O = carbamoyl phosphate + L-glutamate + 2 ADP + phosphate + 2 H(+) [RHEA:18633]
  hydrogencarbonate + NH4(+) + 2 ATP = carbamoyl phosphate + 2 ADP + phosphate + 2 H(+) [RHEA:18029]

Sub-pathway: L-arginine from L-ornithine and carbamoyl phosphate
Step 2 of 3: argininosuccinate synthase (EC 6.3.4.5). Genes: argG (EDD33_2060, A0A3N2CVD8)
  L-citrulline + L-aspartate + ATP = 2-(N(omega)-L-arginino)succinate + AMP + diphosphate + H(+) [RHEA:10932]
Step 3 of 3: argininosuccinate lyase (EC 4.3.2.1). Genes: argH (EDD33_2056, A0A3N2CUH3)
  2-(N(omega)-L-arginino)succinate = fumarate + L-arginine [RHEA:24020]

Not placed at a step:
Other members. Genes: argR (EDD33_2061, A0A3N2CUH5)

Pathway: L-arginine biosynthesis (amino-acid biosynthesis) in Nocardioides aurantiacus.
